Organism: Methyloceanibacter superfactus. Proteins placed by automatic annotation (unreviewed entries).

Sub-pathway: protoheme from protoporphyrin-IX
Step 1 of 1: protoporphyrin ferrochelatase (EC 4.98.1.1); coproporphyrin ferrochelatase (EC 4.99.1.9). Genes: hemH (AUC69_13565, A0A1E3VSY6)
  heme b + 2 H(+) = protoporphyrin IX + Fe(2+) [RHEA:22584]
  Fe-coproporphyrin III + 2 H(+) = coproporphyrin III + Fe(2+) [RHEA:49572]

Pathway: protoheme biosynthesis (porphyrin-containing compound metabolism) in Methyloceanibacter superfactus.
